A KEGG organism pathway
Organism: Salimicrobium sp. PL1-032A (Prokaryotes > Bacteria > Bacilli > Salimicrobium)
Projected from a reference pathway through KEGG orthologs, so not all of it need apply to this organism.
Only part of this genome's gene assignments is listed here.

## Reaction sequence 1
Step 1: IMP => Xanthosine 5'-phosphate. IMP + NAD+ + H2O <=> Xanthosine 5'-phosphate + NADH + H+ (R01130, EC 1.1.1.205). Catalysed by IMP dehydrogenase: guaB (U0355_00850).
Step 2: Xanthosine 5'-phosphate => GMP. ATP + Xanthosine 5'-phosphate + Ammonia <=> AMP + Diphosphate + GMP (R01230, EC 6.3.5.2). Catalysed by GMP synthase (glutamine-hydrolysing): guaA (U0355_12530). Alternatively: ATP + Xanthosine 5'-phosphate + L-Glutamine + H2O <=> AMP + Diphosphate + GMP + L-Glutamate (R01231, EC 6.3.5.2). Catalysed by GMP synthase (glutamine-hydrolysing): guaA.
Step 3: GMP <=> GDP. ATP + GMP <=> ADP + GDP (R00332, EC 2.7.4.8). Catalysed by guanylate kinase: gmk (U0355_07925).
Step 4: GDP <=> GTP. ATP + GDP <=> ADP + GTP (R00330, EC 2.7.4.6). Catalysed by nucleoside-diphosphate kinase: ndk (U0355_06965).

## Reaction sequence 2 (genes listed for only part of it)
Step 1: 5-Phospho-alpha-D-ribose 1-diphosphate + L-Glutamine => 5-Phosphoribosylamine. Reaction R01072.
Step 2: 5-Phosphoribosylamine => 5'-Phosphoribosylglycinamide. ATP + 5-Phosphoribosylamine + Glycine <=> ADP + Orthophosphate + 5'-Phosphoribosylglycinamide (R04144, EC 6.3.4.13). Catalysed by phosphoribosylamine---glycine ligase: purD (U0355_12460).
Step 3: 5'-Phosphoribosylglycinamide => 5'-Phosphoribosyl-N-formylglycinamide. 10-Formyltetrahydrofolate + 5'-Phosphoribosylglycinamide <=> Tetrahydrofolate + 5'-Phosphoribosyl-N-formylglycinamide (R04325, EC 2.1.2.2). Catalysed by phosphoribosylglycinamide formyltransferase 1: purN (U0355_12470).
Step 4: 5'-Phosphoribosyl-N-formylglycinamide => 2-(Formamido)-N1-(5'-phosphoribosyl)acetamidine. ATP + 5'-Phosphoribosyl-N-formylglycinamide + L-Glutamine + H2O <=> ADP + Orthophosphate + 2-(Formamido)-N1-(5'-phosphoribosyl)acetamidine + L-Glutamate (R04463, EC 6.3.5.3). Catalysed by phosphoribosylformylglycinamidine synthase subunit PurS: purS (U0355_12495); phosphoribosylformylglycinamidine synthase subunit PurQ / glutaminase: purQ (U0355_12490).
Step 5: 2-(Formamido)-N1-(5'-phosphoribosyl)acetamidine => Aminoimidazole ribotide. ATP + 2-(Formamido)-N1-(5'-phosphoribosyl)acetamidine <=> ADP + Orthophosphate + Aminoimidazole ribotide (R04208, EC 6.3.3.1). Catalysed by phosphoribosylformylglycinamidine cyclo-ligase: purM (U0355_12475).
Step 6: Aminoimidazole ribotide => 5-Carboxyamino-1-(5-phospho-D-ribosyl)imidazole. ATP + Aminoimidazole ribotide + HCO3- <=> ADP + Orthophosphate + 5-Carboxyamino-1-(5-phospho-D-ribosyl)imidazole (R07404, EC 6.3.4.18). Catalysed by 5-(carboxyamino)imidazole ribonucleotide synthase: purK (U0355_12510).
Step 7: 5-Carboxyamino-1-(5-phospho-D-ribosyl)imidazole <=> 1-(5-Phospho-D-ribosyl)-5-amino-4-imidazolecarboxylate (R07405, EC 5.4.99.18). Catalysed by 5-(carboxyamino)imidazole ribonucleotide mutase: purE (U0355_12515).
Step 8: 1-(5-Phospho-D-ribosyl)-5-amino-4-imidazolecarboxylate <=> 1-(5'-Phosphoribosyl)-5-amino-4-(N-succinocarboxamide)-imidazole. ATP + 1-(5-Phospho-D-ribosyl)-5-amino-4-imidazolecarboxylate + L-Aspartate <=> ADP + Orthophosphate + 1-(5'-Phosphoribosyl)-5-amino-4-(N-succinocarboxamide)-imidazole (R04591, EC 6.3.2.6). Catalysed by phosphoribosylaminoimidazole-succinocarboxamide synthase: purC (U0355_12500).
Step 9: 1-(5'-Phosphoribosyl)-5-amino-4-(N-succinocarboxamide)-imidazole <=> 1-(5'-Phosphoribosyl)-5-amino-4-imidazolecarboxamide. Reaction R04559.
Step 10: 1-(5'-Phosphoribosyl)-5-amino-4-imidazolecarboxamide => 1-(5'-Phosphoribosyl)-5-formamido-4-imidazolecarboxamide. 10-Formyltetrahydrofolate + 1-(5'-Phosphoribosyl)-5-amino-4-imidazolecarboxamide <=> Tetrahydrofolate + 1-(5'-Phosphoribosyl)-5-formamido-4-imidazolecarboxamide (R04560, EC 2.1.2.3). Catalysed by phosphoribosylaminoimidazolecarboxamide formyltransferase / IMP cyclohydrolase: purH (U0355_12465).
Step 11: 1-(5'-Phosphoribosyl)-5-formamido-4-imidazolecarboxamide <=> IMP. IMP + H2O <=> 1-(5'-Phosphoribosyl)-5-formamido-4-imidazolecarboxamide (R01127, EC 3.5.4.10). Catalysed by phosphoribosylaminoimidazolecarboxamide formyltransferase / IMP cyclohydrolase: purH.

## Reaction sequence 3 (genes listed for only part of it)
Step 1: GMP => Guanosine. Reaction R01227.
Step 2: Guanosine <=> Guanine. Guanosine + Orthophosphate <=> Guanine + alpha-D-Ribose 1-phosphate (R02147, EC 2.4.2.1). Catalysed by purine-nucleoside phosphorylase: deoD (U0355_04880); purine-nucleoside/S-methyl-5'-thioadenosine phosphorylase / adenosine deaminase: pgeF (U0355_08025).
Step 3: Guanine => Xanthine. Guanine + H2O <=> Xanthine + Ammonia (R01676, EC 3.5.4.3). Catalysed by guanine deaminase: U0355_09945.
Step 4: Xanthine => Urate. Reaction R02103 or R02107.

## Further reactions
Adenosine => Inosine. Adenosine + H2O <=> Inosine + Ammonia (R01560, EC 3.5.4.4). Catalysed by purine-nucleoside/S-methyl-5'-thioadenosine phosphorylase / adenosine deaminase: pgeF.
Inosine <=> Hypoxanthine. Inosine + Orthophosphate <=> Hypoxanthine + alpha-D-Ribose 1-phosphate (R01863, EC 2.4.2.1). Catalysed by purine-nucleoside phosphorylase: deoD; purine-nucleoside/S-methyl-5'-thioadenosine phosphorylase / adenosine deaminase: pgeF.
ADP <=> ATP. ATP + NDP <=> ADP + Nucleoside triphosphate (R00331, EC 2.7.4.6). Catalysed by nucleoside-diphosphate kinase: ndk.
Hypoxanthine => IMP. IMP + Diphosphate <=> Hypoxanthine + 5-Phospho-alpha-D-ribose 1-diphosphate (R01132, EC 2.4.2.8). Catalysed by hypoxanthine phosphoribosyltransferase: hpt (U0355_00545).
Adenine <=> Deoxyadenosine. Deoxyadenosine + Orthophosphate <=> Adenine + 2-Deoxy-D-ribose 1-phosphate (R02557, EC 2.4.2.1). Catalysed by purine-nucleoside phosphorylase: deoD.
dADP <=> dATP. ATP + dADP <=> ADP + dATP (R01137, EC 2.7.4.6). Catalysed by nucleoside-diphosphate kinase: ndk.
Deoxyinosine <=> Hypoxanthine. Deoxyinosine + Orthophosphate <=> Hypoxanthine + 2-Deoxy-D-ribose 1-phosphate (R02748, EC 2.4.2.1). Catalysed by purine-nucleoside phosphorylase: deoD.
Adenosine <=> Adenine. Adenosine + Orthophosphate <=> Adenine + alpha-D-Ribose 1-phosphate (R01561, EC 2.4.2.1). Catalysed by purine-nucleoside phosphorylase: deoD; purine-nucleoside/S-methyl-5'-thioadenosine phosphorylase / adenosine deaminase: pgeF.
Xanthine => Xanthosine 5'-phosphate. Xanthosine 5'-phosphate + Diphosphate <=> Xanthine + 5-Phospho-alpha-D-ribose 1-diphosphate (R02142, EC 2.4.2.8). Catalysed by hypoxanthine phosphoribosyltransferase: hpt.
Xanthosine <=> Xanthine. Xanthosine + Orthophosphate <=> Xanthine + alpha-D-Ribose 1-phosphate (R02297, EC 2.4.2.1). Catalysed by purine-nucleoside phosphorylase: deoD.
GMP => IMP. IMP + Ammonia + NADP+ <=> GMP + NADPH + H+ (R01134, EC 1.7.1.7). Catalysed by GMP reductase: guaC (U0355_03935).
Guanine => GMP. GMP + Diphosphate <=> Guanine + 5-Phospho-alpha-D-ribose 1-diphosphate (R01229, EC 2.4.2.8). Catalysed by hypoxanthine phosphoribosyltransferase: hpt.
dGDP <=> dGTP. ATP + dGDP <=> ADP + dGTP (R01857, EC 2.7.4.6). Catalysed by nucleoside-diphosphate kinase: ndk.
dGMP <=> dGDP. ATP + dGMP <=> ADP + dGDP (R02090, EC 2.7.4.8). Catalysed by guanylate kinase: gmk.
dZMP => dZDP. dZMP + ATP <=> dZDP + ADP (R12852, EC 2.7.4.8). Catalysed by guanylate kinase: gmk.
dZDP => dZTP. dZDP + ATP <=> dZTP + ADP (R12853, EC 2.7.4.6). Catalysed by nucleoside-diphosphate kinase: ndk.
Deoxyguanosine <=> Guanine. Deoxyguanosine + Orthophosphate <=> Guanine + 2-Deoxy-D-ribose 1-phosphate (R01969, EC 2.4.2.1). Catalysed by purine-nucleoside phosphorylase: deoD.
GTP => Guanosine 3'-diphosphate 5'-triphosphate. ATP + GTP <=> AMP + Guanosine 3'-diphosphate 5'-triphosphate (R00429, EC 2.7.6.5). Catalysed by GTP diphosphokinase / guanosine-3',5'-bis(diphosphate) 3'-diphosphatase: U0355_05980; GTP pyrophosphokinase: U0355_10815.
Guanosine 3',5'-bis(diphosphate) <=> GDP. Guanosine 3',5'-bis(diphosphate) + H2O <=> GDP + Diphosphate (R00336, EC 3.1.7.2). Catalysed by GTP diphosphokinase / guanosine-3',5'-bis(diphosphate) 3'-diphosphatase: U0355_05980.
IDP <=> ITP. ATP + IDP <=> ADP + ITP (R00722, EC 2.7.4.6). Catalysed by nucleoside-diphosphate kinase: ndk.
alpha-D-Ribose 1-phosphate <=> D-Ribose 5-phosphate (R01057, EC 5.4.2.7). Catalysed by phosphopentomutase: deoB (U0355_06770).
dIDP <=> dITP. ATP + dIDP <=> ADP + dITP (R03530, EC 2.7.4.6). Catalysed by nucleoside-diphosphate kinase: ndk.
Sulfate => Adenylyl sulfate. ATP + Sulfate <=> Diphosphate + Adenylyl sulfate (R00529, EC 2.7.7.4). Catalysed by bifunctional enzyme CysN/CysC: cysC (U0355_10565); sulfate adenylyltransferase subunit 2: cysD (U0355_10570).
Adenylyl sulfate => 3'-Phosphoadenylyl sulfate. ATP + Adenylyl sulfate <=> ADP + 3'-Phosphoadenylyl sulfate (R00509, EC 2.7.1.25). Catalysed by bifunctional enzyme CysN/CysC: cysC.

The pathway described above: Purine metabolism - Salimicrobium sp. PL1-032A
KEGG pathway sapl00230
Class: Metabolism > Nucleotide metabolism

## Modules complete in this genome
Guanine ribonucleotide biosynthesis, IMP => GDP,GTP (M00050)
